# Glycerophospholipid metabolism - Neotabrizicola shimadae
KEGG pathway nsm00564
Organism: Neotabrizicola shimadae (Prokaryotes > Bacteria > Alphaproteobacteria > Neotabrizicola)
Genes are placed on KEGG's reference pathway by orthology. The organism may not use every step.
Class: Metabolism > Lipid metabolism

## Phosphatidylcholine (PC) biosynthesis, PE => PC (module M00091, complete in this genome)
1. Phosphatidylethanolamine => Phosphatidyl-N-methylethanolamine. S-Adenosyl-L-methionine + Phosphatidylethanolamine <=> S-Adenosyl-L-homocysteine + Phosphatidyl-N-methylethanolamine (R02056, EC 2.1.1.17). Catalysed by phosphatidylethanolamine/phosphatidyl-N-methylethanolamine N-methyltransferase: JO391_03580.
2. Phosphatidyl-N-methylethanolamine => Phosphatidyl-N-dimethylethanolamine. S-Adenosyl-L-methionine + Phosphatidyl-N-methylethanolamine <=> S-Adenosyl-L-homocysteine + Phosphatidyl-N-dimethylethanolamine (R03424, EC 2.1.1.71). Catalysed by phosphatidylethanolamine/phosphatidyl-N-methylethanolamine N-methyltransferase: JO391_03580.
3. Phosphatidyl-N-dimethylethanolamine => Phosphatidylcholine. S-Adenosyl-L-methionine + Phosphatidyl-N-dimethylethanolamine <=> S-Adenosyl-L-homocysteine + Phosphatidylcholine (R01320, EC 2.1.1.71). Catalysed by phosphatidylethanolamine/phosphatidyl-N-methylethanolamine N-methyltransferase: JO391_03580.

## Phosphatidylethanolamine (PE) biosynthesis, PA => PS => PE (module M00093, complete in this genome)
1. Phosphatidate => CDP-diacylglycerol. CTP + Phosphatidate <=> Diphosphate + CDP-diacylglycerol (R01799, EC 2.7.7.41). Catalysed by phosphatidate cytidylyltransferase: JO391_05095, JO391_08400.
2. CDP-diacylglycerol => Phosphatidylserine. CDP-diacylglycerol + L-Serine <=> CMP + Phosphatidylserine (R01800, EC 2.7.8.8). Catalysed by CDP-diacylglycerol---serine O-phosphatidyltransferase: pssA (JO391_08685).
3. Phosphatidylserine => Phosphatidylethanolamine. Phosphatidylserine <=> Phosphatidylethanolamine + CO2 (R02055, EC 4.1.1.65). Catalysed by phosphatidylserine decarboxylase: JO391_08680.

## Further reactions
sn-Glycerol 3-phosphate <=> Glycerone phosphate. sn-Glycerol 3-phosphate + NAD+ <=> Glycerone phosphate + NADH + H+ (R00842, EC 1.1.1.94). Catalysed by glycerol-3-phosphate dehydrogenase (NAD(P)+): JO391_19600.
1-Acyl-sn-glycerol 3-phosphate => Phosphatidate. Phosphatidate + CoA <=> 1-Acyl-sn-glycerol 3-phosphate + Acyl-CoA (R02241, EC 2.3.1.51). Catalysed by 1-acyl-sn-glycerol-3-phosphate acyltransferase: JO391_14830.
sn-Glycerol 3-phosphate <=> Glycerone phosphate. sn-Glycerol 3-phosphate + NADP+ <=> Glycerone phosphate + NADPH + H+ (R00844, EC 1.1.1.94). Catalysed by glycerol-3-phosphate dehydrogenase (NAD(P)+): JO391_19600.
sn-Glycerol 3-phosphate <=> Glycerone phosphate. sn-Glycerol 3-phosphate + FAD <=> Glycerone phosphate + FADH2 (R00848, EC 1.1.5.3). Catalysed by glycerol-3-phosphate dehydrogenase: JO391_17790, glpD (JO391_00340).
sn-Glycerol 3-phosphate => 1-Acyl-sn-glycerol 3-phosphate. Acyl phosphate + sn-Glycerol 3-phosphate <=> 1-Acyl-sn-glycerol 3-phosphate + Orthophosphate (R12241, EC 2.3.1.275). Catalysed by acyl phosphate:glycerol-3-phosphate acyltransferase: plsY (JO391_10410).
CDP-diacylglycerol => Phosphatidylglycerophosphate. CDP-diacylglycerol + sn-Glycerol 3-phosphate <=> CMP + Phosphatidylglycerophosphate (R01801, EC 2.7.8.5). Catalysed by CDP-diacylglycerol---glycerol-3-phosphate 3-phosphatidyltransferase: pgsA (JO391_11165).
Phosphatidylglycerophosphate => Phosphatidylglycerol. Phosphatidylglycerophosphate + H2O <=> Phosphatidylglycerol + Orthophosphate (R02029, EC 3.1.3.27). Catalysed by phosphatidylglycerophosphatase A: JO391_07095.
Phosphatidylglycerol => Cardiolipin. 2 Phosphatidylglycerol <=> Cardiolipin + Glycerol (R07390, EC 2.7.8.-). Catalysed by cardiolipin synthase A/B: cls (JO391_11800).
Phosphatidylglycerol => Cardiolipin. Phosphatidylglycerol + Phosphatidylethanolamine <=> Cardiolipin + Ethanolamine (R11062, EC 2.7.8.-). Catalysed by cardiolipin synthase C: JO391_01020.
CDP-diacylglycerol => Phosphatidylcholine. CDP-diacylglycerol + Choline <=> CMP + Phosphatidylcholine (R05794, EC 2.7.8.24). Catalysed by phosphatidylcholine synthase: JO391_03460.

## Other genes on the map
JO391_08610: alpha/beta hydrolase [K01048; EC 3.1.1.5]

## Modules complete in this genome
Phosphatidylcholine (PC) biosynthesis, PE => PC (M00091)
Phosphatidylethanolamine (PE) biosynthesis, PA => PS => PE (M00093)
